Path2Models BMID000000140257: Fatty acid elongation
Organism: Oryzias latipes
32 reactions and 41 genes.
The model assigns no subsystems; reactions are grouped by the KEGG pathway of their KEGG reaction, so a group may be only a fragment of its pathway. Arrows are two-way because the pipeline did not curate directions.

1. hexadecanoyl-CoA:NADP+ trans-2-oxidoreductase (MNXR14765_i), EC 1.3.1.38, 1.3.1.8
   H(+) + (E)-hexadec-2-enoyl-CoA + NADPH <=> NADP(+) + palmitoyl-CoA  (intracellular)
   Genes: mecr or acadl or acadvl or acox1 or LOC101168603 or acadm

2. trans-Tetradec-2-enoyl-CoA reductase (MNXR15513_i), EC 1.3.1.38, 1.3.1.8
   H(+) + NADPH + trans-tetradec-2-enoyl-CoA <=> myristoyl-CoA(4-) + NADP(+)  (intracellular)
   Genes: mecr or acadl or acadvl or acox1 or LOC101168603 or acadm

3. trans-Dodec-2-enoyl-CoA reductase (MNXR15466_i), EC 1.3.1.38, 1.3.1.8
   H(+) + NADPH + trans-dodec-2-enoyl-CoA(4-) <=> lauroyl-CoA(4-) + NADP(+)  (intracellular)
   Genes: mecr or acadl or acox1 or LOC101168603 or acadm

4. Lauroyl-CoA:acetyl-CoA C-acyltransferase (MNXR347_i), EC 2.3.1.155, 2.3.1.16, 2.3.1.9
   CoA + 3-oxotetradecanoyl-CoA <=> acetyl-CoA(4-) + lauroyl-CoA(4-)  (intracellular)
   Genes: hadhb or acaa2 or acaa1

5. myristoyl-CoA:acetylCoA C-myristoyltransferase (MNXR348_i), EC 2.3.1.155, 2.3.1.16, 2.3.1.9
   CoA + 3-oxopalmitoyl-CoA(4-) <=> acetyl-CoA(4-) + myristoyl-CoA(4-)  (intracellular)
   Genes: hadhb or acaa2 or acaa1

6. Decanoyl-CoA:acetyl-CoA C-acyltransferase (MNXR346_i), EC 2.3.1.155, 2.3.1.16, 2.3.1.9
   CoA + 3-oxolauroyl-CoA <=> acetyl-CoA(4-) + decanoyl-CoA  (intracellular)
   Genes: hadhb or acaa2 or acaa1

7. Octanoyl-CoA:acetyl-CoA C-acyltransferase (MNXR345_i), EC 2.3.1.155, 2.3.1.16, 2.3.1.9
   CoA + 3-oxodecanoyl-CoA <=> acetyl-CoA(4-) + octanoyl-CoA(4-)  (intracellular)
   Genes: hadhb or acaa2 or acaa1

8. Hexanoyl-CoA:acetyl-CoA C-acyltransferase (MNXR344_i), EC 2.3.1.155, 2.3.1.16, 2.3.1.9
   CoA + 3-oxooctanoyl-CoA <=> acetyl-CoA(4-) + hexanoyl-CoA  (intracellular)
   Genes: hadhb or acaa2 or acaa1

9. butanoyl-CoA:acetyl-CoA C-butanoyltransferase (MNXR343_i), EC 2.3.1.155, 2.3.1.16, 2.3.1.9
   CoA + 3-oxohexanoyl-CoA <=> acetyl-CoA(4-) + butanoyl-CoA  (intracellular)
   Genes: hadhb or acaa2 or acat1 or acat2 or acaa1

10. Acyl-CoA:acetyl-CoA C-acyltransferase (MNXR55665_i), EC 2.3.1.16
   CoA + 3-oxo-fatty acyl-CoA <=> acetyl-CoA(4-) + acyl-CoA  (intracellular)
   Genes: hadhb or acaa2

11. acyl-CoA:NADP+ 2-oxidoreductase (MNXR47439_i), EC 1.3.1.37, 1.3.1.38, 1.3.1.8, 1.3.1.93
   H(+) + trans-2,3-didehydroacyl-CoA + NADPH <=> acyl-CoA + NADP(+)  (intracellular)
   Genes: tecrb or tecra or mecr

12. long-chain fatty-acyl-CoA hydrolase (MNXR61150_i), EC 3.1.2.2
   H2O + acyl-CoA <=> CoA + oleate  (intracellular)
   Genes: acot7 or 101169014

13. acyl-CoA:malonyl-CoA C-acyltransferase (decarboxylating) (MNXR61141_i), EC 2.3.1.199
   CoA + CO(2) + 3-oxo-fatty acyl-CoA <=> malonyl-CoA(5-) + acyl-CoA  (intracellular)
   Genes: elovl4b or elovl8b or elovl7a or elovl8a or elovl5 or elovl6 or elovl1b

14. trans-Dec-2-enoyl-CoA reductase (MNXR15771_i), EC 1.3.1.38, 1.3.1.8
   H(+) + trans-dec-2-enoyl-CoA + NADPH <=> decanoyl-CoA + NADP(+)  (intracellular)
   Genes: mecr or acadl or acox1 or LOC101168603 or acadm

15. trans-Oct-2-enoyl-CoA reductase (MNXR11079_i), EC 1.3.1.38, 1.3.1.8
   H(+) + NADPH + trans-oct-2-enoyl-CoA <=> octanoyl-CoA(4-) + NADP(+)  (intracellular)
   Genes: mecr or acadl or acox1 or LOC101168603 or acadm

16. trans-Hex-2-enoyl-CoA reductase (MNXR11078_i), EC 1.3.1.38, 1.3.1.8
   H(+) + NADPH + trans-hex-2-enoyl-CoA <=> NADP(+) + hexanoyl-CoA  (intracellular)
   Genes: mecr or acadl or acadsb or acox1 or acads or LOC101168603 or acadm

17. (3R)-3-Hydroxyacyl-CoA:NADP+ oxidoreductase (MNXR48463_i), EC 1.1.1.330, 1.1.1.36
   H(+) + NADPH + 3-oxo-fatty acyl-CoA <=> NADP(+) + (R)-3-hydroxyacyl-CoA  (intracellular)
   Genes: hsd17b12b or hsd17b12a or hsd20b2

18. Palmitoyl-CoA hydrolase (MNXR1988_i), EC 3.1.2.2, 3.1.2.22
   H2O + palmitoyl-CoA <=> H(+) + palmitate + CoA  (intracellular)
   Genes: ppt2b or ppt1 or acot7 or 101169014 or LOC101156334 or LOC101158282 or acsl6 or acsl5 or acsl4a or acsbg2 or acsl3b

19. (S)-3-Hydroxyhexadecanoyl-CoA hydro-lyase (MNXR1871_i), EC 4.2.1.17, 4.2.1.74
   H2O + (E)-hexadec-2-enoyl-CoA <=> (S)-3-hydroxypalmitoyl-CoA  (intracellular)
   Genes: hadhab or echs1 or ehhadh

20. (S)-3-Hydroxyhexadecanoyl-CoA:NAD+ oxidoreductase (MNXR2906_i), EC 1.1.1.211, 1.1.1.35
   H(+) + NADH(2-) + 3-oxopalmitoyl-CoA(4-) <=> NAD(+) + (S)-3-hydroxypalmitoyl-CoA  (intracellular)
   Genes: hadhab or LOC101166688 or ehhadh

21. (S)-3-Hydroxytetradecanoyl-CoA:NAD+ oxidoreductase (MNXR2905_i), EC 1.1.1.211, 1.1.1.35
   H(+) + NADH(2-) + 3-oxotetradecanoyl-CoA <=> (S)-3-hydroxytetradecanoyl-CoA + NAD(+)  (intracellular)
   Genes: hadhab or LOC101166688 or ehhadh

22. (S)-3-Hydroxytetradecanoyl-CoA hydro-lyase (MNXR1870_i), EC 4.2.1.17, 4.2.1.74
   H2O + trans-tetradec-2-enoyl-CoA <=> (S)-3-hydroxytetradecanoyl-CoA  (intracellular)
   Genes: hadhab or echs1 or ehhadh

23. (S)-3-hydroxydodecanoyl-CoA:NAD+ oxidoreductase (MNXR2904_i), EC 1.1.1.211, 1.1.1.35
   H(+) + NADH(2-) + 3-oxolauroyl-CoA <=> (S)-3-hydroxylauroyl-CoA + NAD(+)  (intracellular)
   Genes: hadhab or LOC101166688 or ehhadh

24. (S)-3-Hydroxydodecanoyl-CoA hydro-lyase (MNXR1869_i), EC 4.2.1.17, 4.2.1.74
   H2O + trans-dodec-2-enoyl-CoA(4-) <=> (S)-3-hydroxylauroyl-CoA  (intracellular)
   Genes: hadhab or echs1 or ehhadh

25. (S)-hydroxydecanoyl-CoA:NAD+ oxidoreductase (MNXR2903_i), EC 1.1.1.211, 1.1.1.35
   H(+) + NADH(2-) + 3-oxodecanoyl-CoA <=> (S)-3-hydroxydecanoyl-CoA + NAD(+)  (intracellular)
   Genes: hadhab or LOC101166688 or ehhadh

26. (S)-Hydroxydecanoyl-CoA hydro-lyase (MNXR1868_i), EC 4.2.1.17, 4.2.1.74
   H2O + trans-dec-2-enoyl-CoA <=> (S)-3-hydroxydecanoyl-CoA  (intracellular)
   Genes: hadhab or echs1 or ehhadh

27. (S)-hydroxyoctanoyl-CoA:NAD+ oxidoreductase (MNXR2902_i), EC 1.1.1.211, 1.1.1.35
   H(+) + NADH(2-) + 3-oxooctanoyl-CoA <=> (S)-3-hydroxyoctanoyl-CoA + NAD(+)  (intracellular)
   Genes: hadhab or LOC101166688 or ehhadh

28. (S)-Hydroxyoctanoyl-CoA hydro-lyase (MNXR1867_i), EC 4.2.1.17, 4.2.1.74
   H2O + trans-oct-2-enoyl-CoA <=> (S)-3-hydroxyoctanoyl-CoA  (intracellular)
   Genes: hadhab or echs1 or ehhadh

29. (S)-hydroxyhexanoyl-CoA:NAD+ oxidoreductase (MNXR2901_i), EC 1.1.1.211, 1.1.1.35
   H(+) + NADH(2-) + 3-oxohexanoyl-CoA <=> (S)-3-hydroxyhexanoyl-CoA + NAD(+)  (intracellular)
   Genes: hadhab or LOC101166688 or ehhadh

30. (S)-Hydroxyhexanoyl-CoA hydro-lyase (MNXR1866_i), EC 4.2.1.-, 4.2.1.17, 4.2.1.74
   H2O + trans-hex-2-enoyl-CoA <=> (S)-3-hydroxyhexanoyl-CoA  (intracellular)
   Genes: hadhab or echs1 or ehhadh

31. (3S)-3-Hydroxyacyl-CoA:NAD+ oxidoreductase (MNXR48207_i), EC 1.1.1.211, 1.1.1.35
   H(+) + NADH(2-) + 3-oxo-fatty acyl-CoA <=> NAD(+) + (S)-3-hydroxyacyl-CoA  (intracellular)
   Genes: LOC101166688 or hadhab

32. (3S)-3-Hydroxyacyl-CoA hydro-lyase (MNXR48515_i), EC 4.2.1.134, 4.2.1.17, 4.2.1.74
   H2O + trans-2,3-didehydroacyl-CoA <=> (S)-3-hydroxyacyl-CoA  (intracellular)
   Genes: hacd2 or hadhab or echs1